A KEGG organism pathway
Organism: Halomonas alkalicola (Prokaryotes > Bacteria > other Gammaproteobacteria > Halomonas)
Genes are placed on KEGG's reference pathway by orthology. The organism may not use every step.
Only part of this genome's gene assignments is listed here.

Reactions:
L-Asparagine => L-Aspartate. L-Asparagine + H2O <=> L-Aspartate + Ammonia (R00485, EC 3.5.1.1). Catalysed by L-asparaginase: B6N23_01750.
3-Cyano-L-alanine => gamma-Glutamyl-beta-cyanoalanine. 3-Cyano-L-alanine + L-Glutamate <=> gamma-Glutamyl-beta-cyanoalanine + H2O (R03970, EC 2.3.2.2). Catalysed by gamma-glutamyltranspeptidase / glutathione hydrolase: ggt (B6N23_03330).
3-Aminopropiononitrile => gamma-Glutamyl-beta-aminopropiononitrile. 3-Aminopropiononitrile + L-Glutamate <=> gamma-Glutamyl-beta-aminopropiononitrile + H2O (R03971, EC 2.3.2.2). Catalysed by gamma-glutamyltranspeptidase / glutathione hydrolase: ggt.
Glycine <=> L-Serine. 5,10-Methylenetetrahydrofolate + Glycine + H2O <=> Tetrahydrofolate + L-Serine (R00945, EC 2.1.2.1). Catalysed by glycine hydroxymethyltransferase: glyA (B6N23_10850), glyA (B6N23_14170).

Name of this pathway: Cyanoamino acid metabolism - Halomonas alkalicola
KEGG pathway halw00460
Class: Metabolism > Metabolism of other amino acids
